Organism: Blautia liquoris. Proteins placed by automatic annotation (unreviewed entries).

Sub-pathway: 5-aminolevulinate from L-glutamyl-tRNA(Glu)
Step 1 of 2: glutamyl-tRNA reductase (EC 1.2.1.70). Genes: hemA (INP51_03240, A0A7M2RIU5)
  (S)-4-amino-5-oxopentanoate + tRNA(Glu) + NADP(+) = L-glutamyl-tRNA(Glu) + NADPH + H(+) [RHEA:12344]
Step 2 of 2: glutamate-1-semialdehyde 2,1-aminomutase (EC 5.4.3.8). Genes: hemL (INP51_03265, A0A7M2RI35)
  (S)-4-amino-5-oxopentanoate = 5-aminolevulinate [RHEA:14265]

Sub-pathway: coproporphyrinogen-III from 5-aminolevulinate
Step 1 of 4: porphobilinogen synthase (EC 4.2.1.24). Genes: hemB (INP51_03260, A0A7M2RI47)
  2 5-aminolevulinate = porphobilinogen + 2 H2O + H(+) [RHEA:24064]

Pathway: protoporphyrin-IX biosynthesis (porphyrin-containing compound metabolism) in Blautia liquoris.
